phaeogem Schizocladia ischiensis: CDP-diacylglycerol biosynthesis II
Organism: Schizocladia ischiensis
4 reactions and 34 genes.

1. sn-Glycerol-3-phosphate:NAD+ 2-oxidoreductase
   glycerone phosphate + NAD(P)H + H+ => sn-glycerol 3-phosphate + NAD(P)+  (cytosol)
   Genes: S_ischiensis_contig74_18749_1

2. Glycerol-3-phosphate O-acyltransferase
   an acyl-[acyl-carrier protein] + sn-glycerol 3-phosphate => a 2-lysophosphatidate + a soluble [acyl-carrier protein]  (cytosol)
   Genes: (S_ischiensis_contig6_16233_1) or (S_ischiensis_contig64_17254_1) or (S_ischiensis_contig23_7135_1) or (S_ischiensis_contig85_20119_1) or (S_ischiensis_contig64_17260_1) or (S_ischiensis_contig64_17251_1) or (S_ischiensis_contig64_17252_1) or (S_ischiensis_contig64_17259_1)

3. 1-acylglycerol-3-phosphate O-acyltransferase
   an acyl-[acyl-carrier protein] + a 2-lysophosphatidate => a phosphatidate + a soluble [acyl-carrier protein]  (cytosol)
   Genes: (S_ischiensis_contig24_7508_1) or (S_ischiensis_contig14_3246_1) or (S_ischiensis_contig46_13546_1) or (S_ischiensis_contig49_14050_1 and S_ischiensis_contig53_15077_1 and S_ischiensis_contig85_20134_1) or (S_ischiensis_contig11_2183_1) or (S_ischiensis_contig74_18805_1) or (S_ischiensis_contig12_2706_1) or (S_ischiensis_contig30_9679_1) or (S_ischiensis_contig32_10235_1) or (S_ischiensis_contig24_7574_1) or (S_ischiensis_contig74_18805_1 and S_ischiensis_contig74_18804_1) or (S_ischiensis_contig101_1703_1) or (S_ischiensis_contig18_4779_1) or (S_ischiensis_contig49_14049_1) or (S_ischiensis_contig28_8621_1) or (S_ischiensis_contig74_18805_1 and S_ischiensis_contig74_18803_1 and S_ischiensis_contig74_18804_1) or (S_ischiensis_contig4_12232_1) or (S_ischiensis_contig1_634_1)

4. CDP diglyceride pyrophosphorylase
   CTP + a phosphatidate + H+ => a CDP-diacylglycerol + diphosphate  (cytosol)
   Genes: (S_ischiensis_contig65_17321_1) or (S_ischiensis_contig2_5796_1) or (S_ischiensis_contig121_2801_1) or (S_ischiensis_contig18_4915_1) or (S_ischiensis_contig35_10955_1) or (S_ischiensis_contig65_17321_1 and S_ischiensis_contig2_5796_1)

Genes: S_ischiensis_contig24_7508_1, S_ischiensis_contig14_3246_1, S_ischiensis_contig46_13546_1, S_ischiensis_contig49_14050_1, S_ischiensis_contig53_15077_1, S_ischiensis_contig85_20134_1, S_ischiensis_contig11_2183_1, S_ischiensis_contig74_18805_1, S_ischiensis_contig12_2706_1, S_ischiensis_contig30_9679_1, S_ischiensis_contig32_10235_1, S_ischiensis_contig24_7574_1, S_ischiensis_contig74_18804_1, S_ischiensis_contig101_1703_1, S_ischiensis_contig18_4779_1, S_ischiensis_contig49_14049_1, S_ischiensis_contig28_8621_1, S_ischiensis_contig74_18803_1, S_ischiensis_contig4_12232_1, S_ischiensis_contig1_634_1, S_ischiensis_contig65_17321_1, S_ischiensis_contig2_5796_1, S_ischiensis_contig121_2801_1, S_ischiensis_contig18_4915_1, S_ischiensis_contig35_10955_1, S_ischiensis_contig74_18749_1, S_ischiensis_contig6_16233_1, S_ischiensis_contig64_17254_1, S_ischiensis_contig23_7135_1, S_ischiensis_contig85_20119_1, S_ischiensis_contig64_17260_1, S_ischiensis_contig64_17251_1, S_ischiensis_contig64_17252_1, S_ischiensis_contig64_17259_1